Organism: Mus musculus (translated from human by orthology)
Evidence: text mining, prediction, high-throughput screens or automatic expansion of pathway diagrams; not curated as such by hand

Text-mined or predicted regulation:
1. Transcription factors without a cited paper, each regulates transcription of [this gene product]: Ctcf, Ets1, Tfap2c [PAZAR, DoRothEA confidence D]; Esrra, Maff, Mafk [ENCODE-proximal]

Target: Fastkd5
Identifier: Q7TMV3
Protein name: Non-canonical pre-mRNAs endonuclease FASTKD5, mitochondrial